Entner-Doudoroff pathway in Pseudomonas frederiksbergensis

Class: Carbohydrate metabolism. Proteins placed by automatic annotation (unreviewed entries).

Member: phosphogluconate dehydratase (EC 4.2.1.12). Genes: edd (BLL42_20070, A0A1J0EPQ4), edd (BK666_24665, A0A423JTT9)
  6-phospho-D-gluconate = 2-dehydro-3-deoxy-6-phospho-D-gluconate + H2O [RHEA:17277]
